Human papillomavirus infection - Ornithorhynchus anatinus (platypus)
KEGG pathway oaa05165
Organism: Ornithorhynchus anatinus (platypus) (Eukaryotes > Animals > Mammals > Monotremata)
The steps and any description are KEGG's general ones. This genome's genes are matched to them by orthology.
Class: Human Diseases > Infectious disease: viral

[Interactions and regulation (reference wiring, genes placed by orthology)]
WNT1 group (WNT1, WNT2, WNT2B, WNT3A, WNT4, WNT5B, WNT5A, WNT6, WNT7A, WNT7B, WNT8B, WNT8A, WNT9A, WNT10A, WNT10B, WNT11, WNT16, 100680922 [WNT3], 100091252 [WNT5], 100088910 [WNT7]) activates FZD7 group (FZD7, FZD1, FZD2, FZD3, FZD4, FZD5, FZD8, FZD6, FZD9, FZD10, 100092002 [FZD1_7]).
FZD7 group activates DVL2/DVL3/DVL1.
DVL2/DVL3/DVL1 inhibits GSK3B.
The complex of GSK3B + AXIN1/AXIN2 + APC/APC2 inhibits CTNNB1.
The complex of PARD6B/PARD6A/PARD6G + PRKCI/PRKCZ/100086580 [PRKCI] + CDC42 + PARD3 binds the complex of MAGI1 + PTEN.
UBE3A/100083642 [UBE3A] inhibits the complex of CRB3 + PATJ/100088170 [INADL] + PALS1, the complex of MAGI1 + PTEN and the complex of SCRIB + DLG1/DLG2/DLG3 + LLGL1/LLGL2.
TLR3 activates TICAM1.
TICAM1 activates TRAF3.
TRAF3 activates the complex of IKBKE + TBK1.
The complex of IKBKE + TBK1 activates IRF3.
IRF3 induces expression of IFNB1.
UBE3A/100083642 [UBE3A] activates CTNNB1.
CTNNB1 binds TERT.
TERT binds TCF7/TCF7L1/TCF7L2.
EP300/CREBBP activates TP53.
TADA3 activates TP53.
VWF group (VWF, THBS1, THBS2, THBS4, COMP, THBS3, FN1, COL5A1, COL27A1, COL24A1, COL1A1, COL3A1, COL2A1, COL1A2, COL4A4, COL4A5, COL4A6, COL4A1, COL4A2, COL4A3, COL6A3, COL6A2, COL6A6, COL6A1, COL9A3, COL9A2, COL9A1, LAMA2, LAMA1, LAMA3, LAMA5, LAMA4, LAMB1, LAMB2, LAMB3, LAMC1, LAMC2, LAMC3, CHAD, RELN, SPP1, VTN, TNC, TNN, TNR, TNXB, IBSP, 100078040 [FN1], 100083893 [COL6A], 100083924 [COL6A], 103170249 [LAMB2], 100084768 [TN]) activates the complex of ITGA1 group (ITGA1, ITGA2, ITGA2B, ITGA3, ITGA4, ITGA5, ITGA6, ITGA7, ITGA8, ITGA9, ITGA10, ITGA11, ITGAV) + ITGB1 group (ITGB1, ITGB3, ITGB4, ITGB5, ITGB6, ITGB7, ITGB8, 100083540 [ITGB8]) + PTK2.
TNF activates TNFRSF1A.
FASLG activates FAS/100083180 [TNFRSF6].
FAS/100083180 [TNFRSF6] activates FADD.
FADD activates CASP8/100087835 [CASP8].
CASP8/100087835 [CASP8] activates CASP3.
TRADD activates FADD.
PTK2 activates PXN.
PTEN inhibits Phosphatidylinositol-3,4,5-trisphosphate.
Phosphatidylinositol-3,4,5-trisphosphate activates AKT1/AKT3/AKT2.
AKT1/AKT3/AKT2 inhibits the complex of TSC1 + TSC2 and FOXO1.
AKT1/AKT3/AKT2 inhibits BAD and GSK3B by phosphorylation.
AKT1/AKT3/AKT2 activates IKBKG/CHUK/IKBKB and MDM2 by phosphorylation.
AKT1/AKT3/AKT2 indirectly activates VEGFA.
The complex of TSC1 + TSC2 inhibits RHEB.
RHEB activates MTOR.
MTOR activates RPS6KB1/RPS6KB2 by phosphorylation.
MTOR inhibits EIF4EBP1 by phosphorylation.
IKBKG/CHUK/IKBKB indirectly activates NFKB1/RELA/100081469 [NFKB1].
GSK3B inhibits CCND1 by phosphorylation.
FOXO1 induces expression of CDKN1B and CDKN1A.
CDKN1A inhibits the complex of CDK2 + CCNE2/CCNE1.
The complex of CDK2 + CCNE2/CCNE1 activates RB1/RBL1/RBL2.
RB1/RBL1/RBL2 dissociates from E2F1.
E2F1 induces expression of CCNA1/CCNA2 and CCNE2/CCNE1.
CDKN1B inhibits the complex of CDK6 + CCND1/CCND2/CCND3 and the complex of CDK2 + CCNE2/CCNE1.
The complex of CDK6 + CCND1/CCND2/CCND3 activates RB1/RBL1/RBL2.
MDM2 inhibits TP53.
UBE3A/100083642 [UBE3A] inhibits the complex of TSC1 + TSC2 by phosphorylation.
PPP2CA group (PPP2CA, PPP2CB, PPP2R1A, PPP2R1B, PPP2R2D, PPP2R2A, PPP2R2B, PPP2R2C, PPP2R3C, PPP2R3A, PPP2R3B, PPP2R5D, PPP2R5A, PPP2R5E, PPP2R5C, PPP2R5B, 100074212 [PPP2R3]) inhibits AKT1/AKT3/AKT2.
UBE3A/100083642 [UBE3A] inhibits TP53.
TP53 induces expression of CDKN1B and CDKN1A.
PSMC1 activates RB1/RBL1/RBL2.
PDGFRB activates PIK3CA group (PIK3CA, PIK3CD, PIK3CG, PIK3CB, PIK3R2, PIK3R3, PIK3R5, PIK3R1, 100084726 [PIK3R1_2_3]) and GRB2.
PIK3CA group activates Phosphatidylinositol-3,4,5-trisphosphate.
GRB2 activates SOS1/SOS2.
SOS1/SOS2 activates HRAS/KRAS/NRAS.
HRAS/KRAS/NRAS activates RAF1.
RAF1 activates MAP2K1/MAP2K2 by phosphorylation.
MAP2K1/MAP2K2 activates MAPK1/MAPK3 by phosphorylation.
EGF activates EGFR.
EGFR activates GRB2.
EGFR induces expression of PTGS2.
EGFR indirectly activates PIK3CA group.
PTGS2 activates Prostaglandin E2.
ATP6V1A group (ATP6V1A, ATP6V1B2, ATP6V1B1, ATP6V1C2, ATP6V1C1, ATP6V1D, ATP6V1E1, ATP6V1F, ATP6V1G1, ATP6V1G2, ATP6V1G3, ATP6V1H, ATP6V0A2, ATP6V0A4, ATP6V0A1, ATP6V0D2, ATP6V0D1, ATP6V0E2, ATP6V0C, ATP6V0B, ATP6AP1, 100093209 [ATPeV1E], 100074314 [ATPeV1G], 100681949 [ATPeV0E], 103169489 [ATPeV0E], 100076983 [ATPeV0C], 100076268 [ATPeVS1]) inhibits EGFR.
UBE3A/100083642 [UBE3A] inhibits NFX1.
NFX1 represses expression of TERT.
The complex of HDAC1/HDAC2/100081366 [HDAC1_2] + CHD4 inhibits IRF1.
IRF1 induces expression of IFNB1.
Prostaglandin E2 activates PTGER4.
PTGER4 activates GNAS.
GNAS indirectly activates 3',5'-Cyclic AMP.
3',5'-Cyclic AMP activates PRKACB/PRKX/PRKACA.
PRKACB/PRKX/PRKACA activates CREB1 group (CREB1, CREB3L1, CREB3L3, CREB3L2, CREB3, CREB5).
PRKACB/PRKX/PRKACA inhibits BAX by phosphorylation.
CREB1 group induces expression of PTGER4.
IFNK group (IFNK, IFN1, IFN3, IFNB1, 114807941 [IFNA], 114807967 [IFNA]) activates the complex of IFNAR1 + IFNAR2.
The complex of IFNAR1 + IFNAR2 activates STAT2.
The complex of IFNAR1 + IFNAR2 binds JAK1 and TYK2.
STAT2 binds STAT1.
STAT1 binds STAT2.
IRF9 binds the complex of STAT1 + STAT2.
The complex of STAT1 + STAT2 induces expression of EIF2AK2, OASL and ISG15.
JAG1/JAG2 activates NOTCH2/NOTCH1/NOTCH4.
LFNG/RFNG/MFNG inhibits NOTCH2/NOTCH1/NOTCH4.
The complex of NFX1 + PSEN1 indirectly induces expression of NOTCH2/NOTCH1/NOTCH4.
The complex of NOTCH2/NOTCH1/NOTCH4 + RBPJ/RBPJL + MAML1 group (MAML1, MAML3, MAML2, 100080195 [MAML]) induces expression of HES1 group (HES1, HES4, HES3, 100087919 [HES2_6_7], 100079434 [HES5], 114812271 [HES5]) and HEYL/HEY2/HEY1.

[Genes]
WNT2 (100077640): wingless-type MMTV integration site family member 2 [K00182]
WNT2B (100087253): protein Wnt-2b-like [K00182]
WNT3A (100090103): LOW QUALITY PROTEIN: protein Wnt-3a [K00312]
100680922: protein Wnt-3a-like [K00312]
WNT4 (100075238): protein Wnt-4-like [K00408]
WNT5B (100085809): protein Wnt-5b-like [K00444]
WNT5A (100088897): protein Wnt-5a [K00444]
100091252: protein Wnt-5a-like [K00444]
WNT6 (100089786): protein Wnt-6 [K00445]
WNT7A (100075994): protein Wnt-7a-like [K00572]
100088910: wingless-type MMTV integration site family, member 7 [K00572]
WNT7B (100093588): protein Wnt-7b [K00572]
WNT8B (100079874): wingless-type MMTV integration site family, member 8B [K00714]
WNT8A (100085370): protein Wnt-8a [K00714]
100082962: pyruvate kinase isozymes M1/M2-like [K00873; EC 2.7.1.40]
PKM (100084782): pyruvate kinase isozymes M1/M2-like [K00873; EC 2.7.1.40]
PIK3CA (100073788): phosphatidylinositol-4 [K00922; EC 2.7.1.153]
PIK3CD (100074273): phosphatidylinositol 4,5-bisphosphate 3-kinase catalytic subunit delta isoform isoform X1 [K00922; EC 2.7.1.153]
PIK3CG (100078046): phosphatidylinositol-4 [K00922; EC 2.7.1.153]
PIK3CB (100086270): phosphatidylinositol-4,5-bisphosphate 3-kinase, catalytic subunit beta [K00922; EC 2.7.1.153]
WNT9A (100074117): protein Wnt-9a [K01064]
PTEN (100074365): phosphatidylinositol-3 [K01110; EC 3.1.3.16, 3.1.3.48, 3.1.3.67]
WNT10A (100090678): protein Wnt-10a-like [K01357]
WNT10B (107547159): protein Wnt-10b [K01357]
WNT11 (100091700): protein Wnt-11-like [K01384]
WNT16 (100077974): protein Wnt-16-like [K01558]
APC (100082114): adenomatous polyposis coli [K02085]
APC2 (100682203): adenomatous polyposis coli protein 2 [K02085]
CDK6 (100091822): cyclin-dependent kinase 6-like [K02091; EC 2.7.11.22]
CTNNB1 (100080628): catenin beta-1-like [K02105]
ATP6V1H (100079549): V-type proton ATPase subunit H-like [K02144]
ATP6V1A (100088320): V-type proton ATPase catalytic subunit A-like [K02145; EC 7.1.2.2]
ATP6V0D2 (100073571): V-type proton ATPase subunit d 2 [K02146]
ATP6V0D1 (100081508): V-type proton ATPase subunit d 1-like [K02146]
ATP6V1B2 (100073907): V-type proton ATPase subunit B [K02147]
ATP6V1B1 (103168165): V-type proton ATPase subunit B, kidney isoform [K02147]
ATP6V1C2 (100073474): ATPase, H+ transporting, lysosomal 42kDa, V1 subunit C2 [K02148]
ATP6V1C1 (100074966): V-type proton ATPase subunit C 1-like [K02148]
ATP6V1D (100074235): V-type proton ATPase subunit D-like [K02149]
100093209: V-type proton ATPase subunit E 1-like [K02150]
ATP6V1E1 (103169025): V-type proton ATPase subunit E 1 [K02150]
ATP6V1F (100078376): V-type proton ATPase subunit F-like [K02151]
100074314: uncharacterized LOC100074314 [K02152]
ATP6V1G1 (100076907): V-type proton ATPase subunit G 1-like [K02152]
ATP6V1G2 (100086060): V-type proton ATPase subunit G 2-like [K02152]
ATP6V1G3 (114811288): V-type proton ATPase subunit G 3 [K02152]
ATP6V0E2 (100082910): V-type proton ATPase subunit e 2-like [K02153]
100681949: V-type H+-transporting ATPase subunit e [K02153]
103169489: V-type H+-transporting ATPase subunit e [K02153]
ATP6V0A2 (100076253): V-type proton ATPase 116 kDa subunit a isoform 2-like [K02154]
ATP6V0A4 (100091892): LOW QUALITY PROTEIN: V-type proton ATPase 116 kDa subunit a [K02154]
ATP6V0A1 (100092966): ATPase, H+ transporting, lysosomal V0 subunit a1 [K02154]
100076983: uncharacterized LOC100076983 [K02155]
ATP6V0C (114806121): V-type proton ATPase 16 kDa proteolipid subunit [K02155]
AXIN1 (100093450): axin-1-like [K02157]
BAD (114810030): bcl2-associated agonist of cell death [K02158]
BAX (114814649): apoptosis regulator BAX isoform X1 [K02159]
CASP3 (100087105): caspase-3-like [K02187; EC 3.4.22.56]
CDK2 (114814505): cyclin-dependent kinase 2 [K02206; EC 2.7.11.22]
FZD2 (100090775): frizzled-2-like [K02235]
FZD3 (100086058): frizzled family receptor 3 [K02329]
DVL2 (100089867): segment polarity protein dishevelled homolog DVL-2 [K02353]
DVL3 (100091980): segment polarity protein dishevelled homolog DVL-3-like [K02353]
DVL1 (100681615): segment polarity protein dishevelled homolog DVL-1 isoform X1 [K02353]
FZD4 (100080994): frizzled-4-like [K02354]
FADD (100075638): protein FADD-like [K02373]
FZD5 (100089547): frizzled-5-like [K02375]
FZD8 (114816216): frizzled-8 [K02375]
FZD6 (100080710): frizzled-6-like [K02376]
FZD7 (100081860): frizzled-7-like [K02432]
100092002: frizzled-1-like [K02432]
FZD1 (114813907): frizzled-1 [K02432]
100081469: nuclear factor NF-kappa-B p105 subunit-like [K02580]
NFKB1 (100083819): nuclear factor NF-kappa-B p105 subunit-like [K02580]
NOTCH2 (100081510): notch 2 [K02599, K20994]
NOTCH1 (100092718): neurogenic locus notch homolog protein 1 isoform X2 [K02599]
TCF7 (100082332): transcription factor 7-like [K02620]
PIK3R2 (100080187): phosphoinositide-3-kinase, regulatory subunit 2 (beta) [K02649]
PIK3R3 (100082075): phosphatidylinositol 3-kinase regulatory subunit gamma-like [K02649]
PIK3R5 (100084050): phosphoinositide 3-kinase regulatory subunit 5-like [K02649]
100084726: phosphatidylinositol 3-kinase regulatory subunit alpha-like [K02649]
PIK3R1 (103167126): phosphatidylinositol 3-kinase regulatory subunit alpha [K02649]
HRAS (114809992): GTPase HRas [K02833]
FZD9 (100080214): frizzled-9-like [K02842]
FZD10 (100091844): frizzled family receptor 10 [K02842]
PSMC1 (100088021): 26S protease regulatory subunit 4-like [K03062]
GSK3B (100092089): glycogen synthase kinase-3 beta-like [K03083; EC 2.7.11.26]
SOS1 (100078989): son of sevenless homolog 1 (Drosophila) [K03099]
SOS2 (100084645): son of sevenless homolog 2 (Drosophila) [K03099]
TBPL1 (100075429): TATA box-binding protein-like protein 1-like [K03120]
TBPL2 (100082878): TATA box-binding protein-like protein 2-like [K03120]
TBP (100091633): TATA-box-binding protein-like [K03120]
TNF (100085643): tumor necrosis factor-like [K03156]
TNFRSF1A (100085735): tumor necrosis factor receptor superfamily member 1A isoform X1 [K03158]
TRADD (100079508): tumor necrosis factor receptor type 1-associated DEATH domain protein-like [K03171]
TRAF3 (100075919): TNF receptor-associated factor 3 [K03174]
WNT1 (114814562): proto-oncogene Wnt-1 [K03209]
PPP2R1A (100075412): serine/threonine-protein phosphatase 2A 65 kDa regulatory subunit A alpha isoform-like [K03456]
PPP2R1B (100090340): serine/threonine-protein phosphatase 2A 65 kDa regulatory subunit A beta isoform-like [K03456]
ATP6V0B (100090546): V-type proton ATPase 21 kDa proteolipid subunit-like [K03661]
100076268: V-type H+-transporting ATPase S1 subunit [K03662]
ATP6AP1 (100084551): ATPase, H+ transporting, lysosomal accessory protein 1 [K03662]
VWF (103166232): von Willebrand factor isoform X1 [K03900]
PARD3 (100077371): par-3 partitioning defective 3 homolog (C. elegans) [K04237]
PTGER4 (100075455): prostaglandin E2 receptor EP4 subtype-like [K04261]
PRKACB (100078846): cAMP-dependent protein kinase catalytic subunit alpha-like [K04345; EC 2.7.11.11]
PRKX (100083943): serine/threonine-protein kinase PRKX-like [K04345; EC 2.7.11.11]
PRKACA (100088079): cAMP-dependent protein kinase catalytic subunit alpha-like [K04345; EC 2.7.11.11]
PPP2R2D (100082907): serine/threonine-protein phosphatase 2A 55 kDa regulatory subunit B delta isoform-like [K04354]
PPP2R2A (100089094): serine/threonine-protein phosphatase 2A 55 kDa regulatory subunit B alpha isoform-like [K04354]
PPP2R2B (100089164): serine/threonine-protein phosphatase 2A 55 kDa regulatory subunit B beta isoform-like [K04354]
PPP2R2C (100682117): protein phosphatase 2, regulatory subunit B, gamma isoform X1 [K04354]
EGF (100074960): pro-epidermal growth factor isoform X1 [K04357]
EGFR (100075894): epidermal growth factor receptor [K04361; EC 2.7.10.1]
GRB2 (100075806): growth factor receptor-bound protein 2-B-like [K04364]
RAF1 (100089456): RAF proto-oncogene serine/threonine-protein kinase-like [K04366; EC 2.7.11.1]
MAP2K1 (100080362): dual specificity mitogen-activated protein kinase kinase 1-like [K04368; EC 2.7.12.2]
MAP2K2 (100087942): dual specificity mitogen-activated protein kinase kinase 2-like [K04369; EC 2.7.12.2]
MAPK1 (100085480): mitogen-activated protein kinase 1-like [K04371; EC 2.7.11.24]
MAPK3 (100086487): mitogen-activated protein kinase 3 [K04371; EC 2.7.11.24]
PPP2CA (100082155): serine/threonine-protein phosphatase 2A catalytic subunit alpha isoform-like [K04382; EC 3.1.3.16]
PPP2CB (100082697): serine/threonine-protein phosphatase 2A catalytic subunit alpha isoform-like [K04382; EC 3.1.3.16]
AXIN2 (100077932): axin 2 [K04385]
FASLG (100081646): tumor necrosis factor ligand superfamily member 6-like [K04389]
100083180: tumor necrosis factor receptor superfamily member 6-like [K04390]
FAS (103165091): tumor necrosis factor receptor superfamily member 6 isoform X1 [K04390]
CDC42 (100086186): cell division control protein 42 homolog [K04393]
CASP8 (100082949): caspase-8-like [K04398; EC 3.4.22.61]
100087835: caspase-8-like [K04398; EC 3.4.22.61]
TP53 (100092821): cellular tumor antigen p53 [K04451]
AKT1 (100081473): RAC-alpha serine/threonine-protein kinase-like [K04456; EC 2.7.11.1]
AKT3 (100083320): RAC-gamma serine/threonine-protein kinase-like [K04456; EC 2.7.11.1]
AKT2 (100090267): RAC-beta serine/threonine-protein kinase isoform X2 [K04456; EC 2.7.11.1]
CHUK (100082351): conserved helix-loop-helix ubiquitous kinase [K04467; EC 2.7.11.10]
TCF7L1 (114817948): transcription factor 7-like 1 [K04490]
TCF7L2 (100080633): transcription factor 7-like 2-like [K04491]
EP300 (100076960): histone acetyltransferase p300 isoform X1 [K04498; EC 2.3.1.48]
CREBBP (100080510): CREB-binding protein-like [K04498; EC 2.3.1.48]
CCND1 (100075081): G1/S-specific cyclin-D1-like [K04503]
PSEN1 (100091250): presenilin-1-like [K04505; EC 3.4.23.-]
GNAS (100080392): guanine nucleotide-binding protein G(s) subunit alpha-like [K04632]
THBS2 (100082089): thrombospondin-2-like [K04659]
THBS4 (100087962): LOW QUALITY PROTEIN: thrombospondin-4 [K04659]
COMP (100092744): cartilage oligomeric matrix protein [K04659]
THBS3 (107546926): thrombospondin-3 [K04659]
RBL1 (114806170): LOW QUALITY PROTEIN: retinoblastoma-like protein 1 [K04681]
RPS6KB1 (100078852): ribosomal protein S6 kinase beta-1-like [K04688; EC 2.7.11.1]
RPS6KB2 (100087780): serine/threonine-protein kinase psk1-like [K04688; EC 2.7.11.1]
IRF9 (103165236): interferon regulatory factor 9 [K04693]
ATM (100078971): ataxia telangiectasia mutated [K04728; EC 2.7.11.1]
RELA (100074633): transcription factor p65-like [K04735]
PDGFRB (100079459): platelet-derived growth factor receptor, beta polypeptide [K05089; EC 2.7.10.1]
IFNAR1 (100083477): interferon alpha/beta receptor 1-like [K05130]
IFNAR2 (103170687): interferon alpha/beta receptor 2 [K05131]
TLR3 (100078446): toll-like receptor 3-like [K05401]
TBK1 (100076520): TANK-binding kinase 1 [K05410; EC 2.7.11.10]
IRF3 (114814621): interferon regulatory factor 3 [K05411]
IFNK (100075136): type I interferon 2 [K05414]
IFN1 (100075287): type I interferon 1 [K05414]
IFN3 (100075323): type I interferon 3 [K05414]
114807941: interferon alpha [K05414]
114807967: interferon alpha [K05414]
IFNB1 (100082925): type I interferon 6 [K05415]
VEGFA (100077009): vascular endothelial growth factor A-like [K05448]
MAGI1 (100080123): membrane-associated guanylate kinase [K05631]
LAMC1 (100085738): laminin, gamma 1 (formerly LAMB2) [K05635]
LAMB1 (100078794): laminin subunit beta-1 [K05636]
LAMA2 (100078011): laminin, alpha 2 [K05637]
LAMA1 (100079917): laminin, alpha 1 [K05637]
100078040: fibronectin-like [K05717]
FN1 (100078116): fibronectin isoform X5 [K05717]
ITGB1 (100073959): integrin beta-1-like [K05719]
PTK2 (100076789): PTK2 protein tyrosine kinase 2 [K05725; EC 2.7.10.2]
PXN (100092267): paxillin-like [K05760]
TICAM1 (100086769): TIR domain-containing adapter molecule 1-like [K05842]
CREB1 (100093310): cyclic AMP-responsive element-binding protein 1-like [K05870]
LFNG (100078922): beta-1 [K05948; EC 2.4.1.222]
RFNG (100088145): beta-1,3-N-acetylglucosaminyltransferase radical fringe [K05948; EC 2.4.1.222]
MFNG (100093244): beta-1 [K05948; EC 2.4.1.222]
JAG1 (100084421): jagged 1 [K06052]
JAG2 (100091037): jagged 2 [K06052]
RBPJ (100083614): suppressor of hairless protein homolog [K06053]
RBPJL (100087009): recombining binding protein suppressor of hairless-like protein [K06053]
HES1 (100081083): transcription factor HES-1-A-like [K06054]
HES4 (114812014): transcription factor HES-4 isoform X1 [K06054]
100079434: transcription factor HES-5-like [K06055]
114812271: transcription factor HES-5-like [K06055]
MAML1 (100074347): mastermind-like protein 1-like [K06061]
100080195: mastermind-like protein 2-like [K06061]
MAML3 (100081801): mastermind-like protein 3-like [K06061]
MAML2 (103170151): mastermind-like protein 2 [K06061]
HDAC1 (100078158): histone deacetylase 1 isoform X1 [K06067; EC 3.5.1.98]
100081366: histone deacetylase 1-like [K06067; EC 3.5.1.98]
HDAC2 (100093591): histone deacetylase 2-like [K06067; EC 3.5.1.98]
PRKCI (100077834): protein kinase C, iota [K06069; EC 2.7.11.13]
100086580: protein kinase C iota type-like [K06069; EC 2.7.11.13]
PRKCZ (100089779): protein kinase C zeta type-like [K06069, K18952; EC 2.7.11.13, 2.7.11.13]
CRB3 (100090594): uncharacterized LOC100090594 [K06090]
PALS1 (100074156): membrane protein, palmitoylated 5 (MAGUK p55 subfamily member 5) [K06091]
100088170: inaD-like protein-like [K06092]
PATJ (100088649): InaD-like protein [K06092]
PARD6B (100077211): partitioning defective 6 homolog beta-like [K06093]
PARD6A (100086925): partitioning defective 6 homolog alpha-like [K06093]
PARD6G (114807305): partitioning defective 6 homolog gamma isoform X1 [K06093]
LLGL1 (100079389): lethal giant larvae homolog 1 (Drosophila) [K06094]
LLGL2 (100081947): lethal giant larvae homolog 2 (Drosophila) [K06094]
COL5A1 (100074710): collagen, type V, alpha 1 [K06236]
COL27A1 (100078516): collagen alpha-1(XXVII) chain-like [K06236]
COL24A1 (100078909): collagen, type XXIV, alpha 1 [K06236]
COL1A1 (100079519): collagen alpha-1(I) chain [K06236]
COL3A1 (100080810): collagen, type III, alpha 1 [K06236]
COL2A1 (100091569): collagen alpha-1(II) chain-like [K06236, K19719]
COL1A2 (100681278): collagen alpha-2(I) chain-like [K06236]
COL4A4 (100073948): collagen, type IV, alpha 4 [K06237]
COL4A5 (100078067): uncharacterized LOC100078067 [K06237]
COL4A6 (100078102): collagen alpha-6(IV) chain [K06237]
COL4A1 (100084401): collagen alpha-1(IV) chain-like [K06237]
COL4A2 (100084415): collagen alpha-2(IV) chain-like [K06237]
COL4A3 (103170730): collagen alpha-3(IV) chain isoform X1 [K06237]
COL6A3 (100076164): collagen, type VI, alpha 3 [K06238]
COL6A2 (100083653): collagen, type VI, alpha 2 [K06238]
COL6A6 (100083849): collagen, type VI, alpha 6 [K06238]
100083893: collagen alpha-6(VI) chain isoform X1 [K06238]
100083924: collagen alpha-4(VI) chain-like [K06238]
COL6A1 (100093454): collagen alpha-1(VI) chain-like [K06238]
LAMA3 (100074317): laminin, alpha 3 [K06240]
LAMA5 (100074506): laminin subunit alpha-5 [K06240]
LAMA4 (100074197): laminin subunit alpha-4-like [K06241]
LAMB2 (100075055): laminin, gamma 1 (formerly LAMB2) [K06243]
103170249: laminin, beta 2 [K06243]
LAMB3 (100079022): laminin subunit beta-3 [K06244]
LAMC2 (100085748): laminin, gamma 2 [K06246]
LAMC3 (100075439): laminin, gamma 3 [K06247]
CHAD (107546986): chondroadherin [K06248]
RELN (100076682): reelin [K06249; EC 3.4.21.-]
SPP1 (100085686): osteopontin-like [K06250]
VTN (100086729): vitronectin-like [K06251]
TNC (100076692): tenascin-like [K06252]
100084768: tenascin-X-like [K06252]
TNN (100084954): tenascin-N-like [K06252]
TNR (100084981): tenascin R [K06252]
TNXB (100089817): LOW QUALITY PROTEIN: tenascin-X [K06252]
IBSP (100085666): bone sialoprotein 2-like [K06253]
ITGA2B (114815046): integrin alpha-IIb isoform X1 [K06476]
ITGA1 (100085556): integrin alpha-1 [K06480]
ITGA2 (100076348): integrin alpha-2 [K06481]
ITGA3 (100080433): integrin, alpha 3 (antigen CD49C, alpha 3 subunit of VLA-3 receptor) [K06482]
ITGA4 (100085588): integrin, alpha 4 (antigen CD49D, alpha 4 subunit of VLA-4 receptor) [K06483]
ITGA5 (100090507): integrin alpha-5 [K06484]
ITGA6 (100084141): integrin, alpha 6 [K06485]
ITGAV (100085661): integrin alpha-V-like [K06487]
ITGB3 (100087119): integrin beta-3-like [K06493]
ITGB4 (100090852): integrin, beta 4 [K06525]
ITGA7 (100087799): integrin, alpha 7 [K06583]
ITGA8 (100077343): integrin, alpha 8 [K06584]
ITGA9 (100086578): integrin, alpha 9 [K06585]
ITGA10 (100088855): LOW QUALITY PROTEIN: integrin alpha-10 [K06586]
ITGA11 (100085786): integrin, alpha 11 [K06587]
ITGB5 (100083529): integrin beta-5 isoform X1 [K06588]
ITGB6 (100081941): integrin beta-6-like [K06589]
ITGB7 (100087765): integrin beta-7 isoform X1 [K06590]
100083540: integrin beta-8-like [K06591]
ITGB8 (100084596): integrin beta-8 isoform X1 [K06591]
RB1 (100083537): retinoblastoma 1 [K06618]
CDKN1B (100090228): cyclin-dependent kinase inhibitor 1B [K06624]
CDKN1A (114813305): cyclin-dependent kinase inhibitor 1 [K06625]
CCNE2 (100075784): cyclin E2 [K06626]
CCNE1 (100087197): G1/S-specific cyclin-E1 isoform X1 [K06626]
CCNA1 (100080719): cyclin-A1-like [K06627]
CCNA2 (100082357): cyclin-A2-like [K06627]
ATR (100073649): ataxia telangiectasia and Rad3 related [K06640; EC 2.7.11.1]
MDM2 (100080712): E3 ubiquitin-protein ligase Mdm2-like [K06643; EC 2.3.2.27]
100075931: RLA class I histocompatibility antigen [K06751]
100076050: DLA class I histocompatibility antigen [K06751]
100078249: HLA class I histocompatibility antigen [K06751]
100078585: MHC class I-2 antigen [K06751]
100080932: RLA class I histocompatibility antigen [K06751]
100085024: RT1 class I histocompatibility antigen [K06751]
100086501: zinc-alpha-2-glycoprotein-like [K06751]
100086751: RT1 class I histocompatibility antigen [K06751]
100089934: H-2 class I histocompatibility antigen, Q10 alpha chain-like [K06751]
100091425: h-2 class I histocompatibility antigen [K06751]
100093242: class I histocompatibility antigen, Non-RT1.A alpha-1 chain-like isoform X1 [K06751]
100093248: RLA class I histocompatibility antigen [K06751]
100529072: MHC class I-1 antigen precursor [K06751]
103166556: zinc-alpha-2-glycoprotein-like [K06751]
103167834: major histocompatibility complex class I-related gene protein-like [K06751]
103169177: zinc-alpha-2-glycoprotein-like [K06751]
114805429: zinc-alpha-2-glycoprotein-like isoform X1 [K06751]
114818227: class I histocompatibility antigen, F10 alpha chain-like [K06751]
FOXO1 (100082288): forkhead box protein O1-like [K07201]
MTOR (100079751): mechanistic target of rapamycin (serine/threonine kinase) [K07203; EC 2.7.11.1]
EIF4EBP1 (100084037): eukaryotic translation initiation factor 4E-binding protein 1-like [K07205]
TSC1 (100080641): tuberous sclerosis 1 [K07206]
TSC2 (100086661): tuberin-like [K07207]
RHEB (100082482): uncharacterized LOC100082482 [K07208]
IKBKB (100078925): inhibitor of kappa light polypeptide gene enhancer in B-cells, kinase beta [K07209; EC 2.7.11.10]
IKBKG (100073613): NF-kappa-B essential modulator-like [K07210]
IKBKE (100077063): inhibitor of kappa light polypeptide gene enhancer in B-cells, kinase epsilon [K07211; EC 2.7.11.10]
KRAS (100085430): GTPase KRas-like [K07827]
NRAS (100074671): GTPase NRas [K07828]
COL9A3 (100074565): collagen alpha-3(IX) chain-like [K08131]
COL9A2 (100075830): uncharacterized LOC100075830 [K08131]
COL9A1 (100079705): collagen alpha-1(IX) chain-like [K08131]
CSNK1A1 (100076676): uncharacterized LOC100076676 [K08957; EC 2.7.11.1]
CREB5 (100080655): cyclic AMP-responsive element-binding protein 5-like [K09047]
CREB3L1 (100076562): cyclic AMP-responsive element-binding protein 3-like protein 1-like [K09048]
CREB3L3 (100078176): cyclic AMP-responsive element-binding protein 3-like protein 3-like [K09048]
CREB3L2 (100092528): cyclic AMP-responsive element-binding protein 3-like protein 2-like [K09048]
CREB3 (103165821): cyclic AMP-responsive element-binding protein 3 [K09048]
100087919: transcription cofactor HES-6-like [K09087]
HES3 (114812191): hairy and enhancer of split 3 [K09088]
HEYL (100085220): hairy/enhancer-of-split related with YRPW motif-like protein [K09091]
HEY2 (100092155): hairy/enhancer-of-split related with YRPW motif protein 2 isoform X1 [K09091]
HEY1 (100093073): hairy/enhancer-of-split related with YRPW motif protein 1 [K09091]
IRF1 (100077685): interferon regulatory factor 1-like [K09444]
CCND2 (100088940): G1/S-specific cyclin-D2-like [K10151]
CCND3 (100088334): G1/S-specific cyclin-D3 [K10152]
TUBG1 (100079252): tubulin gamma-1 chain [K10389]
100083642: ubiquitin-protein ligase E3A-like [K10587; EC 2.3.2.26]
UBE3A (100093152): ubiquitin-protein ligase E3A-like [K10587; EC 2.3.2.26]
UBR4 (100085516): LOW QUALITY PROTEIN: E3 ubiquitin-protein ligase UBR4 [K10691; EC 2.3.2.27]
TERT (102060413): telomerase reverse transcriptase [K11126; EC 2.7.7.49]
JAK1 (100082981): tyrosine-protein kinase JAK1 isoform X1 [K11217; EC 2.7.10.2]
TYK2 (100681576): LOW QUALITY PROTEIN: non-receptor tyrosine-protein kinase TYK2 [K11219; EC 2.7.10.2]
STAT1 (100087266): signal transducer and activator of transcription 1-like [K11220]
STAT2 (100087549): signal transducer and activator of transcription 2-like [K11221]
TADA3 (100074842): transcriptional adapter 3 isoform X2 [K11315]
100074212: serine/threonine-protein phosphatase 2A regulatory subunit B'' subunit beta-like [K11583]
PPP2R3C (100081222): serine/threonine-protein phosphatase 2A regulatory subunit B'' subunit gamma-like [K11583]
PPP2R3A (100088744): protein phosphatase 2, regulatory subunit B'', alpha [K11583]
PPP2R3A (100680948): serine/threonine-protein phosphatase 2A regulatory subunit B'' subunit alpha isoform X1 [K11583]
PPP2R3B (120638867): serine/threonine-protein phosphatase 2A regulatory subunit B'' subunit beta isoform X1 [K11583]
PPP2R5D (100077457): protein phosphatase 2, regulatory subunit B', delta [K11584]
PPP2R5A (100078692): protein phosphatase 2, regulatory subunit B', alpha [K11584]
PPP2R5E (100078965): protein phosphatase 2, regulatory subunit B', epsilon isoform [K11584]
PPP2R5C (100079597): serine/threonine-protein phosphatase 2A 56 kDa regulatory subunit gamma isoform-like [K11584]
PPP2R5B (114810293): serine/threonine-protein phosphatase 2A 56 kDa regulatory subunit beta isoform [K11584]
CHD4 (100082168): chromodomain-helicase-DNA-binding protein 4 isoform X1 [K11643; EC 5.6.2.-]
PTGS2 (100086096): prostaglandin G/H synthase 2-like [K11987; EC 1.14.99.1]
DLG2 (100083272): disks large homolog 2-like [K12075]
DLG1 (100082103): discs, large homolog 1 (Drosophila) [K12076]
ISG15 (114809060): ubiquitin-like protein ISG15 [K12159]
NFX1 (100092167): transcriptional repressor NF-X1 isoform X1 [K12236]
NHERF1 (100083069): sodium/hydrogen exchange regulatory cofactor NHE-RF1 [K13365]
BCAP31 (100092896): B-cell receptor-associated protein 31-like [K14009]
BAK1 (114813317): bcl-2 homologous antagonist/killer isoform X1 [K14021]
OASL (103171226): 2'-5'-oligoadenylate synthase-like protein [K14608]
SCRIB (100080649): protein scribble [K16175]
EIF2AK2 (100077821): interferon-induced [K16195; EC 2.7.11.1]
RBL2 (100091282): retinoblastoma-like 2 (p130) [K16332]
THBS1 (100092988): thrombospondin 1 [K16857]
E2F1 (100087014): transcription factor E2F1 [K17454]
NOTCH4 (103167042): neurogenic locus notch homolog protein 4 [K20996]
DLG3 (103167833): disks large homolog 3 isoform X2 [K21098]
